Phospholipid metabolism in Paenibacillus dendrobii

Class: Lipid metabolism. Proteins placed by automatic annotation (unreviewed entries).

Member: acyl phosphate:glycerol-3-phosphate acyltransferase (EC 2.3.1.275). Genes: plsY (GRF59_14035, A0A7X3LHZ7)
  an acyl phosphate + sn-glycerol 3-phosphate = a 1-acyl-sn-glycero-3-phosphate + phosphate [RHEA:34075]
Member: phosphate acyltransferase (EC 2.3.1.274). Genes: plsX (GRF59_08110, A0A7X3LHI7)
  a fatty acyl-[ACP] + phosphate = an acyl phosphate + holo-[ACP] [RHEA:42292]
